Organism: Chordicoccus furentiruminis MP1D12, genome GCF_019355395.1 (Clostridia); 1 of 6 orthologous groups of one pathway present.

- RnfC, Na+-translocating ferredoxin:NAD+ oxidoreductase  RNF, RnfC subunit (COG4656; EC 7.2.1.2): G4C92_RS03530 (WP_274941222.1, 654 aa)
Not found in this genome: RnfA (COG4657), RnfB (COG2878), RnfD (COG4658), RnfE (COG4660), RnfG (COG4659)

Pathway or system: Na+-translocating Fd:NADH oxidoreductase.
